Reactions with no subsystem in Oscillibacter sp. CAG:241 & CIM:MAG 164 1 (metagenomic species pangenome msp_0352) (part 1 of 3)
Subsystem of Gut microbiome atlas model msp_0352, a genome-scale metabolic model of Oscillibacter sp. CAG:241 & CIM:MAG 164 1 (metagenomic species pangenome msp_0352). It holds 468 reactions.

reaction | equation | compartment | EC | gene rule | PMID
Raffinose:raffinose alpha-D-galactosyltransferase | 2 Melitose <=> Sucrose + 1F-alpha-D-Galactosylraffinose | cytosol | 2.4.1.166 | - | -
Triphosphate phosphohydrolase | Phosphate + PPi => H2O + Triphosphate | cytosol | 3.6.1.25, 3.6.1.1 | - | -
adenylate kinase (Inorganic triphosphate) | AMP + H+ + Triphosphate <=> ADP + PPi | cytosol | 2.7.4.3 | - | -
Adenosine 3',5'-bisphosphate 3'(2')-phosphohydrolase | H2O + Adenosine 3-5-bisphosphate => Phosphate + AMP + H+ | cytosol | 3.1.3.7 | - | -
S-Adenosyl-L-homocysteine aminohydrolase | NH3 + S-Inosyl-L-homocysteine => H2O + S-Adenosyl-homocysteine + H+ | cytosol | 3.5.4.28 | - | -
uroporphyrinogen methyltransferase | 2 S-Adenosyl-L-methionine + UroporphyrinogenIII <=> 2 S-Adenosyl-homocysteine + 4 H+ + Sirohydrochlorin | cytosol | 2.1.1.107 | - | -
sirohydrochlorin ferrochelatase | Fe2+ + Sirohydrochlorin <=> 2 H+ + Siroheme | cytosol | - | - | -
Biomass_Bacteria | 54.613 H2O + 59.98 ATP + 0.001787 NAD + 4.5e-05 NADH + 0.000335 NADPH + 0.000112 NADP + 0.000168 CoA + 0.01128 NH3 + 0.000223 FAD + 0.000223 Pyridoxal phosphate + 0.000223 S-Adenosyl-L-methionine + 0.000279 Acetyl-CoA + 0.2557 L-Glutamate + 0.000223 Heme + 0.003008 Mn2+ + 0.5953 Glycine + 0.003008 Zn2+ + 0.4991 L-Alanine + 0.2091 GTP + 0.3334 L-Lysine + 0.2342 L-Aspartate + 0.000223 GSH + 0.00376 Sulfate + 0.2874 L-Arginine + 0.1298 CTP + 0.2557 L-Glutamine + 0.2097 L-Serine + 0.000223 TPP + 0.003008 Cu2+ + 0.1493 L-Methionine + 0.1401 UTP + 0.004512 Ca2+ + 0.05523 L-Tryptophan + 0.18 L-Phenylalanine + 0.134 L-Tyrosine + 3.1e-05 Malonyl-CoA + 9.8e-05 Succinyl-CoA + 0.08899 L-Cysteine + 0.000223 Tetrahydrofolate + 0.004512 Cl- + 0.4378 L-Leucine + 0.02481 dATP + 0.03327 Putrescine + 0.0921 L-Histidine + 0.000223 5-10-Methylenetetrahydrofolate + 0.2148 L-Proline + 0.2342 L-Asparagine + 0.003008 Co2+ + 0.4119 L-Valine + 0.2465 L-Threonine + 0.000223 10-Formyltetrahydrofolate + 0.000223 Chorismate + 0.000223 Riboflavin + 0.02561 dGTP + 0.007519 Mg + 0.006744 Spermidine + 0.2823 L-Isoleucine + 0.000223 5-Methyltetrahydrofolate + 0.02561 dCTP + 0.02481 TTP + 0.000223 Siroheme + 5.5e-05 Bactoprenyl diphosphate + 0.006767 Fe2+ + 0.006767 fe3 + 0.001345 two linked disacharide tripeptide murein units (uncrosslinked, middle of chain) + 0.000605 two disacharide linked murein units, tripeptide crosslinked tetrapeptide (A2pm->D-ala) (middle of chain) + 0.005381 two linked disacharide tetrapeptide murein units (uncrosslinked, middle of chain) + 0.005448 two disacharide linked murein units, tetrapeptide corsslinked tetrapeptide (A2pm->D-ala) (middle of chain) + 0.000673 three disacharide linked murein units (tetrapeptide crosslinked tetrapeptide (A2pm->D-ala) & tetrapeptide corsslinked tetrapeptide (A2pm->D-ala)) (middle of chain) => 59.81 ADP + 58.8062 Phosphate + 0.7498 PPi + 59.81 H+ + Biomass | cytosol | - | - | -
D-Glucose-6-phosphate ketol-isomerase | D-glucose-6-phosphate <=> D-fructose-6-phosphate | cytosol | 5.3.1.9 | - | -
Pyrophosphate:D-fructose-6-phosphate 1-phosphotransferase | PPi + D-fructose-6-phosphate => Phosphate + H+ + D-fructose-1,6-bisphosphate | cytosol | 2.7.1.90 | - | -
CTP:D-fructose-6-phosphate 1-phosphotransferase | CTP + D-fructose-6-phosphate => CDP + D-fructose-1,6-bisphosphate | cytosol | 2.7.1.11 | - | -
CTP:pyruvate O2-phosphotransferase | Phosphoenolpyruvate + CDP => Pyruvate + CTP | cytosol | 2.7.1.40 | - | -
Cystathionine L-homocysteine-lyase (deaminating) | H2O + Cystathionine <=> NH3 + Pyruvate + Homocysteine | cytosol | 4.4.1.8 | - | -
2-Acetolactate pyruvate-lyase (carboxylating) | TPP + ALCTT <=> Pyruvate + 2-Hydroxyethyl-ThPP | cytosol | 2.2.1.6 | - | -
rxn05938 | CoA + Pyruvate + Oxidizedferredoxin => CO2 + Acetyl-CoA + H+ + Reducedferredoxin | cytosol | 1.2.7.1 | - | -
Acetyl-CoA:citrate CoA-transferase | Acetyl-CoA + Citrate <=> Acetate + (3S)-Citryl-CoA | cytosol | 2.8.3.10 | - | -
O-Acetylhomoserine succinate-lyase (adding cysteine) | Selenocysteine + O-Acetylhomoserine <=> Acetate + H+ + Selenocystathionine | cytosol | 2.5.1.48 | - | -
Acyl-CoA:acetate CoA-transferase | Acetate + Acyl-CoA <=> Acetyl-CoA + Alkanate | cytosol | 2.8.3.8 | - | -
Acetyl-CoA:kanamycin-B N6'-acetyltransferase | Acetyl-CoA + Bekanamycin => CoA + H+ + N6'-Acetylkanamycin-B | cytosol | 2.3.1.82 | - | -
Acetyl-CoA:chloramphenicol O3-acetyltransferase | Acetyl-CoA + Chloramphenicol => CoA + Chloramphenicol 3-acetate | cytosol | 2.3.1.28 | - | -
Acetyl-CoA:hexanoate-CoA transferase | Acetyl-CoA + Hexanoate <=> Acetate + Hexanoyl-CoA | cytosol | 2.8.3.8 | - | -
Acetate:citrate-(pro-3S)-lyase(thiol-form) ligase (AMP-forming) | ATP + Acetate + H+ + Citrate (pro-3S)-lyase (thiol form) <=> PPi + AMP + Citrate (pro-3S)-lyase (acetyl form) | cytosol | 6.2.1.22 | - | -
Spermidine acetyltransferase (N8) | Acetyl-CoA + Spermidine => CoA + H+ + N8-Acetylspermidine | cytosol | 2.3.1.57 | - | -
Spermidine acetyltransferase (spermine) | 2 Acetyl-CoA + Spermine => 2 CoA + 2 H+ + N1,N12-Diacetylspermine | cytosol | 2.3.1.57 | - | -
Acetyl-CoA:histone acetyltransferase | Acetyl-CoA + Histone-L-lysine => CoA + Acetylhistone | cytosol | 2.3.1.48 | - | -
acetyl-CoA:phosphinothricin N-acetyltransferase | Acetyl-CoA + Phosphinothricin <=> CoA + N-Acetylphinothricin | cytosol | 2.3.1.183 | - | -
Selenocystathionine Lysteine-lyase (deaminating) | H2O + Selenocystathionine <=> NH3 + 2-Oxobutyrate + Selenocysteine | cytosol | 4.4.1.1 | - | -
(S)-2-Aceto-2-hydroxybutanoate pyruvate-lyase (carboxylating) | 2-Oxobutyrate + 2-Hydroxyethyl-ThPP => TPP + 2-Aceto-2-hydroxybutanoate | cytosol | 2.2.1.6 | - | -
D-xylulose-5-phosphate:thiamin diphosphate | TPP + D-Xylulose5-phosphate <=> Glyceraldehyde3-phosphate + 2-(1,2-Dihydroxyethyl)-TPP | cytosol | 2.2.1.1, 2.2.1.3 | - | -
D-Sedoheptulose-7-phosphate:thiamin diphosphate | TPP + Sedoheptulose7-phosphate <=> ribose-5-phosphate + 2-(1,2-Dihydroxyethyl)-TPP | cytosol | 2.2.1.1 | - | -
2-oxobutanoate:ferredoxin 2-oxidoreductase (CoA-propionylating) | CoA + 2-Oxobutyrate + Oxidizedferredoxin <=> CO2 + H+ + Propionyl-CoA + Reducedferredoxin | cytosol | 1.2.7.1, 1.2.7.2 | - | -
L-Glutamate:ferredoxin oxidoreductase (transaminating) | 2 L-Glutamate + Oxidizedferredoxin <=> 2-Oxoglutarate + L-Glutamine + 2 H+ + Reducedferredoxin | cytosol | 1.4.7.1 | - | -
4-Hydroxy-L-glutamate:2-oxoglutarate aminotransferase | 2-Oxoglutarate + 4-Hydroxy-L-glutamate <=> L-Glutamate + 4-Hydroxy-2-oxoglutarate | cytosol | 2.6.1.23, 2.6.1.1 | - | -
10-Formyltetrahydrofolate:L-glutamate ligase (ADP-forming) | ATP + L-Glutamate + 10-Formyltetrahydrofolate => ADP + Phosphate + H+ + 10-Formyl-THF-L-glutamate | cytosol | 6.3.2.12, 6.3.2.17 | - | -
10-Formyltetrahydrofolyl L-glutamate:L-glutamate gamma-ligase | ATP + L-Glutamate + 10-Formyl-THF-L-glutamate => ADP + Phosphate + H+ + 10-Formyl-THF-polyglutamate | cytosol | 6.3.2.17 | - | -
Oxalosuccinate:NADP+ oxidoreductase (decarboxylating) | NADPH + CO2 + 2-Oxoglutarate => NADP + 2 H+ + Oxalosuccinate | cytosol | 1.1.1.42 | - | -
2-oxoglutarate synthase (rev) | CO2 + H+ + Succinyl-CoA + Reducedferredoxin <=> CoA + 2-Oxoglutarate + Oxidizedferredoxin | cytosol | 1.2.7.3 | - | -
rxn11732 | NADH + 2-Oxoglutarate + H+ => NAD + 2-Hydroxyglutarate | cytosol | 1.1.1.95 | - | -
Reduced ferredoxin:H+ oxidoreductase | 2 Oxidizedferredoxin + H2 => 2 H+ + 2 Reducedferredoxin | cytosol | 1.12.7.2 | - | -
Ferredoxin:NADP+ oxidoreductase | NADP + H+ + Reducedferredoxin <=> NADPH + Oxidizedferredoxin | cytosol | 1.18.1.2 | - | -
3-(indol-3-yl)pyruvate:ferredoxin oxidoreductase | CO2 + H+ + S-2-(Indol-3-yl)acetyl-CoA + Reducedferredoxin => CoA + Indolepyruvate + Oxidizedferredoxin | cytosol | 1.2.7.8 | - | -
PDH2 | CoA + Pyruvate + FMN + H+ => CO2 + Acetyl-CoA + FMNH2 | cytosol | 1.2.7.1 | - | -
TMDSf | 5-10-Methylenetetrahydrofolate + dUMP + FMNH2 <=> FMN + Tetrahydrofolate + dTMP | cytosol | 2.1.1.45 | - | -
5,6,7,8-Tetrahydrofolate:NAD+ oxidoreductase | NAD + Tetrahydrofolate => NADH + 3 H+ + Folate | cytosol | 1.5.1.3 | - | -
5,6,7,8-Tetrahydrofolate:NADP+ oxidoreductase | NADP + Tetrahydrofolate => NADPH + 3 H+ + Folate | cytosol | 1.5.1.3 | - | -
glycine-cleavage system (lipoamide) irreversible, mitochondrial | Tetrahydrofolate + S-aminomethyldihydrolipoamide <=> NH3 + 5-10-Methylenetetrahydrofolate + Dihydrolipoamide | cytosol | 2.1.2.10 | - | -
5-Methyltetrahyfrofolate:(acceptor) oxidoreductase | 5-10-Methylenetetrahydrofolate + FADH2 <=> FAD + 5-Methyltetrahydrofolate | cytosol | 1.5.1.20, 1.7.99.5 | - | -
5,10-Methylenetetrahydrofolate:tRNA-UpsiC | 5-10-Methylenetetrahydrofolate + FADH2 + tRNA UpsiC => FAD + Tetrahydrofolate + tRNA TpsiC | cytosol | 2.1.1.74 | - | -
Dihydrolipoamide:NAD+ oxidoreductase | NAD + Dihydrolipoamide <=> NADH + H+ + Lipoamide | cytosol | 1.8.1.4 | - | -
3-methyl-2-oxobutanoate:[dihydrolipoyllysine-residue | H+ + 3-Methyl-2-oxobutanoate + Lipoamide => CO2 + S-(2-Methylpropionyl)-dihydrolipoamide | cytosol | 1.2.4.4 | - | -
4-methyl-2-oxopentanoate:[dihydrolipoyllysine-residue | H+ + 4MOP + Lipoamide => CO2 + S-(3-Methylbutanoyl)-dihydrolipoamide | cytosol | 1.2.4.4 | - | -
(S)-3-Methyl-2-oxopentanoate:[dihydrolipoyllysine-residue | H+ + Lipoamide + 3MOP => CO2 + S-(2-Methylbutanoyl)-dihydrolipoamide | cytosol | 1.2.4.4 | - | -
4-methyl-2-oxopentanoate:[dihydrolipoyllysine-residue | H+ + 4MOP + Lipoamide => CO2 + S-(3-Methylbutanoyl)-dihydrolipoamide-E | cytosol | 1.2.4.4 | - | -
(S)-3-Methyl-2-oxopentanoate:[dihydrolipoyllysine-residue | H+ + Lipoamide + 3MOP => CO2 + S-(2-Methylbutanoyl)-dihydrolipoamide-E | cytosol | 1.2.4.4 | - | -
glycine-cleavage complex (lipoamide), mitochondrial | Glycine + H+ + Lipoamide <=> CO2 + S-aminomethyldihydrolipoamide | cytosol | 1.4.4.2 | - | -
rxn90004 | Pyruvate + dCTP <=> Phosphoenolpyruvate + dCDP | cytosol | 2.7.1.40 | - | -
UTP:pyruvate O2-phosphotransferase | UDP + Phosphoenolpyruvate => Pyruvate + UTP | cytosol | 2.7.1.40 | - | -
rxn90005 | Pyruvate + TTP <=> Phosphoenolpyruvate + dTDP | cytosol | 2.7.1.40 | - | -
ITP:pyruvate O2-phosphotransferase | Phosphoenolpyruvate + IDP => Pyruvate + ITP | cytosol | 2.7.1.40 | - | -
ITP:D-fructose-6-phosphate 1-phosphotransferase | ITP + D-fructose-6-phosphate => IDP + D-fructose-1,6-bisphosphate | cytosol | 2.7.1.11 | - | -
adentylate kinase (ITP) | AMP + ITP <=> ADP + IDP | cytosol | 2.7.4.3 | - | -
ITP:Sedoheptulose 7-phosphate 1-phosphotransferase | ITP + Sedoheptulose7-phosphate => IDP + Sedoheptulose 1,7-bisphosphate | cytosol | 2.7.1.11 | - | -
UTP:D-fructose-6-phosphate 1-phosphotransferase | UTP + D-fructose-6-phosphate => UDP + D-fructose-1,6-bisphosphate | cytosol | 2.7.1.11 | - | -
UTP:Sedoheptulose 7-phosphate 1-phosphotransferase | UTP + Sedoheptulose7-phosphate => UDP + Sedoheptulose 1,7-bisphosphate | cytosol | 2.7.1.11 | - | -
UDP-N-acetylglucosamine diphosphorylase | UTP + N-Acetyl-D-glucosamine1-phosphate <=> PPi + UDP-N-acetyl-D-galactosamine | cytosol | 2.7.7.23 | - | -
UDP-N-acetyl-D-galactosamine pyrophosphohydrolase (periplasm) | H2O + UDP-N-acetyl-D-galactosamine => UMP + N-Acetyl-D-galactosamine 1-phosphate | cytosol | 3.6.1.45 | - | -
UDPMurAc(oyl-L-Ala-D-gamma-Glu-L-Lys-D-Ala-D-Ala):undecaprenyl- | Undecaprenylphosphate + UDP-N-acetylmuramoyl-L-alanyl-D-glutamyl-L-lysyl-D-alanyl-D-alanine <=> UMP + N-acetylmuramoyl-L-alanyl-D-glutamyl-L-lysyl-D-alanyl-D-alanine-diphosphoundecaprenol | cytosol | 2.7.8.13 | - | -
UDP-N-acetylglucosamine-N-acetylmuramyl-(pentapeptide)pyrophosphoryl-undecaprenol N-acetylglucosamine transferase | UDP-N-acetylglucosamine + N-acetylmuramoyl-L-alanyl-D-glutamyl-L-lysyl-D-alanyl-D-alanine-diphosphoundecaprenol <=> UDP + Undecaprenyl-diphospho-N-acetylmuramoyl-(N-acetylglucosamine)-L-alanyl-D-glutamyl-L-lysyl-D-alanyl-D-alanine | cytosol | 2.4.1.227 | - | -
Undecaprenyl-diphospho-N-acetylmuramoyl-(N-acetylglucosamine)- | ATP + NH3 + Undecaprenyl-diphospho-N-acetylmuramoyl-(N-acetylglucosamine)-L-alanyl-D-glutamyl-L-lysyl-D-alanyl-D-alanine => ADP + Phosphate + H+ + Undecaprenyl-diphospho-N-acetylmuramoyl-(N-acetylglucosamine)-L-alanyl-D-glutaminyl-L-lysyl-D-alanyl-D-alanine | cytosol | 6.3.1.2 | - | -
CTP:Sedoheptulose 7-phosphate 1-phosphotransferase | CTP + Sedoheptulose7-phosphate => CDP + Sedoheptulose 1,7-bisphosphate | cytosol | 2.7.1.11 | - | -
CDP-diacylglycerol synthetase (n-C12:0) | CTP + 1,2-didodecanoyl-sn-glycerol 3-phosphate <=> PPi + CDP-1,2-didodecanoylglycerol | cytosol | 2.7.7.41 | - | -
Phosphatidylglycerol synthase (n-C12:0) | Glycerol-3-phosphate + CDP-1,2-didodecanoylglycerol <=> CMP + Phosphatidylglycerophosphate didodecanoyl | cytosol | 2.7.8.5 | - | -
phosphatidylglycerol phosphate phosphatase (n-C14:0) | H2O + Phosphatidylglycerophosphate didodecanoyl => Phosphate + H+ + Phosphatidylglycerol didodecanoyl | cytosol | 3.1.3.27 | - | -
Phosphatidylserine syntase (n-C12:0) | L-Serine + CDP-1,2-didodecanoylglycerol => CMP + H+ + phosphatidylserine didodecanoyl | cytosol | 2.7.8.8 | - | -
Phosphatidylserine decarboxylase (n-C12:0) | 2 H+ + phosphatidylserine didodecanoyl <=> CO2 + phosphatidylethanolamine didodecanoyl | cytosol | 4.1.1.65 | - | -
CDP-diacylglycerol synthetase (n-C14:0) | CTP + 1,2-ditetradecanoyl-sn-glycerol 3-phosphate <=> PPi + CDP-1,2-ditetradecanoylglycerol | cytosol | 2.7.7.41 | - | -
Phosphatidylglycerol synthase (n-C14:0) | Glycerol-3-phosphate + CDP-1,2-ditetradecanoylglycerol <=> CMP + Phosphatidylglycerophosphate ditetradecanoyl | cytosol | 2.7.8.5 | - | -
phosphatidylglycerol phosphate phosphatase (n-C14:0) | H2O + Phosphatidylglycerophosphate ditetradecanoyl => Phosphate + H+ + Phosphatidylglycerol ditetradecanoyl | cytosol | 3.1.3.27 | - | -
Phosphatidylserine syntase (n-C14:0) | L-Serine + CDP-1,2-ditetradecanoylglycerol => CMP + H+ + phosphatidylserine ditetradecanoyl | cytosol | 2.7.8.8 | - | -
Phosphatidylserine decarboxylase (n-C14:0) | 2 H+ + phosphatidylserine ditetradecanoyl <=> CO2 + phosphatidylethanolamine ditetradecanoyl | cytosol | 4.1.1.65 | - | -
CDP-diacylglycerol synthetase (n-C14:1) | CTP + 1,2-ditetradec-7-enoyl-sn-glycerol 3-phosphate <=> PPi + CDP-1,2-ditetradec-7-enoylglycerol | cytosol | 2.7.7.41 | - | -
Phosphatidylglycerol synthase (n-C14:1) | Glycerol-3-phosphate + CDP-1,2-ditetradec-7-enoylglycerol <=> CMP + Phosphatidylglycerophosphate ditetradec-7-enoyl | cytosol | 2.7.8.5 | - | -
phosphatidylglycerol phosphate phosphatase (n-C14:1) | H2O + Phosphatidylglycerophosphate ditetradec-7-enoyl => Phosphate + H+ + Phosphatidylglycerol ditetradec-7-enoyl | cytosol | 3.1.3.27 | - | -
Phosphatidylserine syntase (n-C14:1) | L-Serine + CDP-1,2-ditetradec-7-enoylglycerol => CMP + H+ + phosphatidylserine ditetradec-7-enoyl | cytosol | 2.7.8.8 | - | -
Phosphatidylserine decarboxylase (n-C14:1) | 2 H+ + phosphatidylserine ditetradec-7-enoyl <=> CO2 + phosphatidylethanolamine ditetradec-7-enoyl | cytosol | 4.1.1.65 | - | -
CDP-diacylglycerol synthetase (n-C16:0) | CTP + 1,2-dihexadecanoyl-sn-glycerol 3-phosphate <=> PPi + CDP-1,2-dihexadecanoylglycerol | cytosol | 2.7.7.41 | - | -
Phosphatidylglycerol synthase (n-C16:0) | Glycerol-3-phosphate + CDP-1,2-dihexadecanoylglycerol => CMP + Phosphatidylglycerophosphate dihexadecanoyl | cytosol | 2.7.8.5 | - | -
phosphatidylglycerol phosphate phosphatase (n-C16:0) | H2O + Phosphatidylglycerophosphate dihexadecanoyl => Phosphate + H+ + Phosphatidylglycerol dihexadecanoyl | cytosol | 3.1.3.27 | - | -
Phosphatidylserine syntase (n-C16:0) | L-Serine + CDP-1,2-dihexadecanoylglycerol => CMP + H+ + phosphatidylserine dihexadecanoyl | cytosol | 2.7.8.8 | - | -
Phosphatidylserine decarboxylase (n-C16:0) | 2 H+ + phosphatidylserine dihexadecanoyl <=> CO2 + phosphatidylethanolamine dihexadecanoyl | cytosol | 4.1.1.65 | - | -
CDP-diacylglycerol synthetase (n-C16:1) | CTP + 1,2-dihexadec-9-enoyl-sn-glycerol 3-phosphate <=> PPi + CDP-1,2-dihexadec-9-enoylglycerol | cytosol | 2.7.7.41 | - | -
Phosphatidylglycerol synthase (n-C16:1) | Glycerol-3-phosphate + CDP-1,2-dihexadec-9-enoylglycerol <=> CMP + Phosphatidylglycerophosphate dihexadec-9-enoyl | cytosol | 2.7.8.5 | - | -
phosphatidylglycerol phosphate phosphatase (n-C16:1) | H2O + Phosphatidylglycerophosphate dihexadec-9-enoyl => Phosphate + H+ + Phosphatidylglycerol dihexadec-9-enoyl | cytosol | 3.1.3.27 | - | -
Phosphatidylserine syntase (n-C16:1) | L-Serine + CDP-1,2-dihexadec-9-enoylglycerol => CMP + H+ + phosphatidylserine dihexadec-9-enoyl | cytosol | 2.7.8.8 | - | -
Phosphatidylserine decarboxylase (n-C16:1) | 2 H+ + phosphatidylserine dihexadec-9-enoyl <=> CO2 + phosphatidylethanolamine dihexadec-9enoyl | cytosol | 4.1.1.65 | - | -
CDP-diacylglycerol synthetase (n-C18:0) | CTP + 1,2-dioctadecanoyl-sn-glycerol 3-phosphate <=> PPi + CDP-1,2-dioctadecanoylglycerol | cytosol | 2.7.7.41 | - | -
Phosphatidylglycerol synthase (n-C18:0) | Glycerol-3-phosphate + CDP-1,2-dioctadecanoylglycerol <=> CMP + Phosphatidylglycerophosphate dioctadecanoyl | cytosol | 2.7.8.5 | - | -
phosphatidylglycerol phosphate phosphatase (n-C18:0) | H2O + Phosphatidylglycerophosphate dioctadecanoyl => Phosphate + H+ + Phosphatidylglycerol dioctadecanoyl | cytosol | 3.1.3.27 | - | -
Phosphatidylserine syntase (n-C18:0) | L-Serine + CDP-1,2-dioctadecanoylglycerol => CMP + H+ + phosphatidylserine dioctadecanoyl | cytosol | 2.7.8.8 | - | -
Phosphatidylserine decarboxylase (n-C18:0) | 2 H+ + phosphatidylserine dioctadecanoyl <=> CO2 + phosphatidylethanolamine dioctadecanoyl | cytosol | 4.1.1.65 | - | -
CDP-diacylglycerol synthetase (n-C18:1) | CTP + 1,2-dioctadec-11-enoyl-sn-glycerol 3-phosphate <=> PPi + CDP-1,2-dioctadec-11-enoylglycerol | cytosol | 2.7.7.41 | - | -
Phosphatidylglycerol synthase (n-C18:1) | Glycerol-3-phosphate + CDP-1,2-dioctadec-11-enoylglycerol <=> CMP + Phosphatidylglycerophosphate dioctadec-11-enoyl | cytosol | 2.7.8.5 | - | -
phosphatidylglycerol phosphate phosphatase (n-C18:1) | H2O + Phosphatidylglycerophosphate dioctadec-11-enoyl => Phosphate + H+ + Phosphatidylglycerol dioctadec-11-enoyl | cytosol | 3.1.3.27 | - | -
Phosphatidylserine syntase (n-C18:1) | L-Serine + CDP-1,2-dioctadec-11-enoylglycerol => CMP + H+ + phosphatidylserine dioctadec-11-enoyl | cytosol | 2.7.8.8 | - | -
Phosphatidylserine decarboxylase (n-C18:1) | 2 H+ + phosphatidylserine dioctadec-11-enoyl <=> CO2 + phosphatidylethanolamine dioctadec-11-enoyl | cytosol | 4.1.1.65 | - | -
ribonucleoside-triphosphate reductase (CTP) (flavodoxin) | CTP + flavodoxin (reduced) <=> H2O + dCTP + flavodoxin (oxidized) | cytosol | - | - | -
flavodoxin reductase (NADPH) | NADPH + H+ + flavodoxin (oxidized) <=> NADP + flavodoxin (reduced) | cytosol | 1.18.1.2 | - | -
ribonucleoside-triphosphate reductase (ATP) (flavodoxin) | ATP + flavodoxin (reduced) <=> H2O + dATP + flavodoxin (oxidized) | cytosol | - | - | -
rxn90003 | H+ + dATP + 3-Phosphoglycerate <=> dADP + 1,3-Bisphospho-D-glycerate | cytosol | 2.7.2.3 | - | -
rxn90002 | H+ + 3-Phosphoglycerate + dGTP <=> 1,3-Bisphospho-D-glycerate + dGDP | cytosol | 2.7.2.3 | - | -
phosphopantothenate-cysteine ligase | CTP + L-Cysteine + 4-phosphopantothenate => Phosphate + H+ + CDP + (R)-4'-Phosphopantothenoyl-L-cysteine | cytosol | 6.3.2.5 | - | -
isoheptadecanoyl-phosphatidate cytidylyltransferase | CTP + 1,2-diisoheptadecanoyl-sn-glycerol 3-phosphate <=> PPi + CDP-1,2-diisoheptadecanoylglycerol | cytosol | 2.7.7.41 | - | -
isoheptadecanoyl-CDPdiacylglycerol-serine O-phosphatidyltransferase | L-Serine + CDP-1,2-diisoheptadecanoylglycerol => CMP + H+ + Diisoheptadecanoylphosphatidylserine | cytosol | 2.7.8.8 | - | -
isoheptadecanoyl-CDPdiacylglycerol:sn-glycerol-3-phosphate 3-phosphatidyltransferase | Glycerol-3-phosphate + CDP-1,2-diisoheptadecanoylglycerol => CMP + Diisoheptadecanoylphosphatidylglycerophosphate | cytosol | 2.7.8.5 | - | -
isoheptadecanoyl-Phosphatidylglycerophosphate phosphohydrolase | H2O + Diisoheptadecanoylphosphatidylglycerophosphate => Phosphate + H+ + Diisoheptadecanoylphosphatidylglycerol | cytosol | 3.1.3.27 | - | -
anteisoheptadecanoyl-phosphatidate cytidylyltransferase | CTP + 1,2-dianteisoheptadecanoyl-sn-glycerol 3-phosphate <=> PPi + CDP-1,2-dianteisoheptadecanoylglycerol | cytosol | 2.7.7.41 | - | -
anteisoheptadecanoyl-CDPdiacylglycerol-serine O-phosphatidyltransferase | L-Serine + CDP-1,2-dianteisoheptadecanoylglycerol => CMP + H+ + Dianteisoheptadecanoylphosphatidylserine | cytosol | 2.7.8.8 | - | -
anteisoheptadecanoyl-CDPdiacylglycerol:sn-glycerol-3-phosphate 3-phosphatidyltransferase | Glycerol-3-phosphate + CDP-1,2-dianteisoheptadecanoylglycerol => CMP + Dianteisoheptadecanoylphosphatidylglycerophosphate | cytosol | 2.7.8.5 | - | -
anteisoheptadecanoyl-Phosphatidylglycerophosphate phosphohydrolase | H2O + Dianteisoheptadecanoylphosphatidylglycerophosphate => Phosphate + H+ + Dianteisoheptadecanoylphosphatidylglycerol | cytosol | 3.1.3.27 | - | -
isotetradecanoyl-phosphatidate cytidylyltransferase | CTP + 1,2-diisotetradecanoyl-sn-glycerol 3-phosphate <=> PPi + CDP-1,2-diisotetradecanoylglycerol | cytosol | 2.7.7.41 | - | -
isotetradecanoyl-CDPdiacylglycerol-serine O-phosphatidyltransferase | L-Serine + CDP-1,2-diisotetradecanoylglycerol => CMP + H+ + Diisotetradecanoylphosphatidylserine | cytosol | 2.7.8.8 | - | -
isotetradecanoyl-CDPdiacylglycerol:sn-glycerol-3-phosphate 3-phosphatidyltransferase | Glycerol-3-phosphate + CDP-1,2-diisotetradecanoylglycerol => CMP + Diisotetradecanoylphosphatidylglycerophosphate | cytosol | 2.7.8.5 | - | -
isotetradecanoyl-Phosphatidylglycerophosphate phosphohydrolase | H2O + Diisotetradecanoylphosphatidylglycerophosphate => Phosphate + H+ + Diisotetradecanoylphosphatidylglycerol | cytosol | 3.1.3.27 | - | -
isopentadecanoyl-phosphatidate cytidylyltransferase | CTP + 1,2-diisopentadecanoyl-sn-glycerol 3-phosphate <=> PPi + CDP-1,2-diisopentadecanoylglycerol | cytosol | 2.7.7.41 | - | -
isopentadecanoyl-CDPdiacylglycerol-serine O-phosphatidyltransferase | L-Serine + CDP-1,2-diisopentadecanoylglycerol => CMP + H+ + Diisopentadecanoylphosphatidylserine | cytosol | 2.7.8.8 | - | -
isopentadecanoyl-CDPdiacylglycerol:sn-glycerol-3-phosphate 3-phosphatidyltransferase | Glycerol-3-phosphate + CDP-1,2-diisopentadecanoylglycerol => CMP + Diisopentadecanoylphosphatidylglycerophosphate | cytosol | 2.7.8.5 | - | -
isopentadecanoyl-Phosphatidylglycerophosphate phosphohydrolase | H2O + Diisopentadecanoylphosphatidylglycerophosphate => Phosphate + H+ + Diisopentadecanoylphosphatidylglycerol | cytosol | 3.1.3.27 | - | -
anteisopentadecanoyl-phosphatidate cytidylyltransferase | CTP + 1,2-dianteisopentadecanoyl-sn-glycerol 3-phosphate <=> PPi + CDP-1,2-dianteisopentadecanoylglycerol | cytosol | 2.7.7.41 | - | -
anteisopentadecanoyl-CDPdiacylglycerol-serine O-phosphatidyltransferase | L-Serine + CDP-1,2-dianteisopentadecanoylglycerol => CMP + H+ + Dianteisopentadecanoylphosphatidylserine | cytosol | 2.7.8.8 | - | -
anteisopentadecanoyl-CDPdiacylglycerol:sn-glycerol-3-phosphate 3-phosphatidyltransferase | Glycerol-3-phosphate + CDP-1,2-dianteisopentadecanoylglycerol => CMP + Dianteisopentadecanoylphosphatidylglycerophosphate | cytosol | 2.7.8.5 | - | -
anteisopentadecanoyl-Phosphatidylglycerophosphate phosphohydrolase | H2O + Dianteisopentadecanoylphosphatidylglycerophosphate => Phosphate + H+ + Dianteisopentadecanoylphosphatidylglycerol | cytosol | 3.1.3.27 | - | -
isohexadecanoyl-phosphatidate cytidylyltransferase | CTP + 1,2-diisohexadecanoyl-sn-glycerol 3-phosphate <=> PPi + CDP-1,2-diisohexadecanoylglycerol | cytosol | 2.7.7.41 | - | -
isohexadecanoyl-CDPdiacylglycerol-serine O-phosphatidyltransferase | L-Serine + CDP-1,2-diisohexadecanoylglycerol => CMP + H+ + Diisohexadecanoylphosphatidylserine | cytosol | 2.7.8.8 | - | -
isohexadecanoyl-CDPdiacylglycerol:sn-glycerol-3-phosphate 3-phosphatidyltransferase | Glycerol-3-phosphate + CDP-1,2-diisohexadecanoylglycerol => CMP + Diisohexadecanoylphosphatidylglycerophosphate | cytosol | 2.7.8.5 | - | -
isohexadecanoyl-Phosphatidylglycerophosphate phosphohydrolase | H2O + Diisohexadecanoylphosphatidylglycerophosphate => Phosphate + H+ + Diisohexadecanoylphosphatidylglycerol | cytosol | 3.1.3.27 | - | -
D-Mannose-6-phosphate ketol-isomerase | D-mannose-6-phosphate <=> D-fructose-6-phosphate | cytosol | 5.3.1.8 | - | -
Glycerophosphodiester glycerophosphohydrolase | H2O + Glycerophosphodiester => Alcohol + Glycerol-3-phosphate | cytosol | 3.1.4.46 | - | -
thiol-containing-reductant:hydroperoxide oxidoreductase | H2O + Alcohol + R-S-S-R => 2 RSH + ROOH | cytosol | 1.11.1.15 | - | -
thiol-containing-reductant:hydroperoxide oxidoreductase | 2 RSH + ROOH <=> H2O + ROH + R-S-S-R | cytosol | 1.11.1.15 | - | -
G3POA_BS | Glycerol-3-phosphate + 0.1 Palmitoyl-CoA + 0.03 strcoa + 0.03 Myristoyl-CoA + 0.07 fa11coa + 0.17 fa12coa + 0.01 fa1coa + 0.2 fa3coa + 0.34 fa4coa + 0.05 fa6coa <=> CoA + 0.01 1ag3p_BS | cytosol | 2.3.1.15 | - | -
glycerol-3-phosphate O-acyltransferase | Glycerol-3-phosphate + 0.1 Palmitoyl-CoA + 0.03 strcoa + 0.03 Myristoyl-CoA + 0.07 Iso-C17:0 CoA + 0.17 Anteiso-C17:0 CoA + 0.01 Iso-C14:0 CoA + 0.2 Iso-C15:0 CoA + 0.34 Anteiso-C15:0 CoA + 0.05 Iso-C16:0 CoA <=> CoA + 0.01 1ag3p_BS | cytosol | 2.3.1.15 | - | -
glycerol-3-phosphate acyltransferase (C12:0) | Glycerol-3-phosphate + Dodecanoyl-ACP => ACP + 1-dodecanoyl-sn-glycerol 3-phosphate | cytosol | 2.3.1.15 | - | -
1-tetradec-7-enoyl-sn-glycerol 3-phosphate O-acyltransferase (n-C14:1) | Tetradecenoyl-ACP + 1-tetradec-7-enoyl-sn-glycerol 3-phosphate <=> ACP + 1,2-ditetradec-7-enoyl-sn-glycerol 3-phosphate | cytosol | 2.3.1.51 | - | -
1-octadec-7-enoyl-sn-glycerol 3-phosphate O-acyltransferase (n-C18:1) | Octadecenoyl-ACP + 1-octadec-11-enoyl-sn-glycerol 3-phosphate <=> ACP + 1,2-dioctadec-11-enoyl-sn-glycerol 3-phosphate | cytosol | 2.3.1.51 | - | -
glycerol-3-phosphate acyltransferase (C14:1) | Glycerol-3-phosphate + Tetradecenoyl-ACP <=> ACP + 1-tetradec-7-enoyl-sn-glycerol 3-phosphate | cytosol | 2.3.1.15 | - | -
glycerol-3-phosphate acyltransferase (C18:1) | Glycerol-3-phosphate + Octadecenoyl-ACP <=> ACP + 1-octadec-11-enoyl-sn-glycerol 3-phosphate | cytosol | 2.3.1.15 | - | -
Lysophospholipase L1 (2-acylglycerophosphotidate, n-C18:1) (periplasm) | H2O + 1-octadec-11-enoyl-sn-glycerol 3-phosphate => H+ + Glycerol-3-phosphate + octadecenoate | cytosol | 3.1.1.5 | - | -
glycerol-3-phosphate acyltransferase (C14:0) | Glycerol-3-phosphate + Myristoyl-ACP => ACP + 1-tetradecanoyl-sn-glycerol 3-phosphate | cytosol | 2.3.1.15 | - | -
1-tetradecanoyl-sn-glycerol 3-phosphate O-acyltransferase (n-C14:0) | Myristoyl-ACP + 1-tetradecanoyl-sn-glycerol 3-phosphate => ACP + 1,2-ditetradecanoyl-sn-glycerol 3-phosphate | cytosol | 2.3.1.51 | - | -